Organism: Gossypium hirsutum
Source: MapMan bin assignment (PLAZA 5.0)

Phosphoenolpyruvate (PEP) carboxylase activity (19):
Gohir.A02G071902 Gohir.D11G258400 Gohir.D01G042766 Gohir.D12G175500 Gohir.A12G172900 Gohir.D08G255000 Gohir.A11G248000 Gohir.D12G084900 Gohir.A02G138500 Gohir.D09G001100 Gohir.A13G149100 Gohir.A12G086300 Gohir.A13G168000 Gohir.A10G112000 Gohir.D13G153600 Gohir.D10G155600 Gohir.A01G055800 Gohir.A09G001400 Gohir.A08G234600

NAD-dependent malate dehydrogenase (7):
Gohir.A02G039400, Gohir.A09G204100, Gohir.A10G111200, Gohir.A12G096100, Gohir.D02G045500, Gohir.D09G197900, Gohir.D12G098800

MapMan bin: Photosynthesis > CAM/C4 photosynthesis
Identifier: 1.4
Parent bin: Photosynthesis
Child terms with annotated genes: Photosynthesis > CAM/C4 photosynthesis > phosphoenolpyruvate (PEP) carboxylase activity (19); Photosynthesis > CAM/C4 photosynthesis > NAD-dependent malate dehydrogenase (7)
